Organism: Trochodendron aralioides
Source: MapMan bin assignment (PLAZA 5.0)

Genes assigned to this bin (1):
- TAR629G3051

MapMan bin: Cell cycle organisation > mitosis and meiosis > meiotic recombination > meiotic crossover > class II interference-insensitive crossover pathway > MUS81-independent pathway > crosslink repair helicase (HRQ1)
Identifier: 13.3.5.5.2.2.3
Parent bin: Cell cycle organisation > mitosis and meiosis > meiotic recombination > meiotic crossover > class II interference-insensitive crossover pathway > MUS81-independent pathway
